CDP-diacylglycerol degradation in Trinickia symbiotica

Class: Phospholipid metabolism. Proteins placed by automatic annotation (unreviewed entries).

Sub-pathway: phosphatidate from CDP-diacylglycerol
Step 1 of 1: CDP-diacylglycerol diphosphatase (EC 3.6.1.26). Genes: C0Z20_24190 (A0A2N7WVH4)
  a CDP-1,2-diacyl-sn-glycerol + H2O = a 1,2-diacyl-sn-glycero-3-phosphate + CMP + 2 H(+) [RHEA:15221]
